Exchange/demand reaction in Neisseria bacilliformis ATCC BAA 1200
Subsystem of AGORA2 Neisseria bacilliformis ATCC BAA 1200, a genome-scale metabolic model of Neisseria bacilliformis ATCC BAA 1200, version 2.01. It holds 116 reactions and 110 genes.
Reactions are grouped by the subsystem they have in other AGORA2 strains.

1. Demand for ATP, Cytosolic (DM_atp_c_)
   ATP + H2O => ADP + H+ + phosphate  (cytoplasm)
   MetaNetX MNXR892

2. DNA replication (dreplication)
   => DNA replication  (cytoplasm)
   Genes: HMPREF9123_RS08005 and HMPREF9123_RS04725 and (HMPREF9123_RS12090 or HMPREF9123_RS09420 or HMPREF9123_RS02780) and HMPREF9123_RS09360 and HMPREF9123_RS08465 and HMPREF9123_RS01095 and HMPREF9123_RS09115 and unknown gene and HMPREF9123_RS03015 and (HMPREF9123_RS07050 or HMPREF9123_RS12215 or HMPREF9123_RS11370) and HMPREF9123_RS09695 and unknown gene and (HMPREF9123_RS05525 or HMPREF9123_RS01090) and HMPREF9123_RS07030 and HMPREF9123_RS09150 and unknown gene and HMPREF9123_RS00670 and unknown gene and HMPREF9123_RS02680 and HMPREF9123_RS03180 and HMPREF9123_RS06780 and HMPREF9123_RS02975 and HMPREF9123_RS05940

3. Protein biosynthesis (pbiosynthesis)
   => Protein biosynthesis  (cytoplasm)
   Genes: HMPREF9123_RS10650 and HMPREF9123_RS09495 and HMPREF9123_RS00980 and HMPREF9123_RS00610 and HMPREF9123_RS07165 and HMPREF9123_RS02815 and HMPREF9123_RS04735 and (HMPREF9123_RS06605 or HMPREF9123_RS11805) and HMPREF9123_RS02885 and HMPREF9123_RS02810 and HMPREF9123_RS06720 and HMPREF9123_RS05445 and HMPREF9123_RS02590 and HMPREF9123_RS09775 and HMPREF9123_RS11810 and HMPREF9123_RS01080 and HMPREF9123_RS02875 and unknown gene and (HMPREF9123_RS08600 or HMPREF9123_RS03950) and unknown gene and HMPREF9123_RS07150 and HMPREF9123_RS10675 and HMPREF9123_RS05755 and HMPREF9123_RS10920 and HMPREF9123_RS11790 and HMPREF9123_RS02855 and HMPREF9123_RS02835 and HMPREF9123_RS11770 and HMPREF9123_RS02865 and HMPREF9123_RS06440 and HMPREF9123_RS11775 and HMPREF9123_RS00415 and HMPREF9123_RS02880 and HMPREF9123_RS02605 and HMPREF9123_RS08430 and HMPREF9123_RS02830 and HMPREF9123_RS03530 and HMPREF9123_RS01815 and HMPREF9123_RS00800 and HMPREF9123_RS10280 and HMPREF9123_RS11765 and HMPREF9123_RS07615 and HMPREF9123_RS01920 and HMPREF9123_RS02480 and HMPREF9123_RS03245 and HMPREF9123_RS05875 and HMPREF9123_RS10275 and HMPREF9123_RS04835 and HMPREF9123_RS02850 and HMPREF9123_RS11780 and HMPREF9123_RS06125 and (HMPREF9123_RS10760 or HMPREF9123_RS06610) and HMPREF9123_RS04145 and HMPREF9123_RS03235 and HMPREF9123_RS10905 and HMPREF9123_RS02860 and HMPREF9123_RS11785 and HMPREF9123_RS05770 and HMPREF9123_RS00970 and HMPREF9123_RS10775 and HMPREF9123_RS05760 and HMPREF9123_RS05455 and HMPREF9123_RS03525 and HMPREF9123_RS02870 and HMPREF9123_RS02610 and unknown gene and HMPREF9123_RS02845 and HMPREF9123_RS03240 and HMPREF9123_RS00955 and HMPREF9123_RS02840 and HMPREF9123_RS00960 and HMPREF9123_RS02805 and HMPREF9123_RS10780 and HMPREF9123_RS02825 and HMPREF9123_RS00965 and HMPREF9123_RS11760 and HMPREF9123_RS07710

4. RNA transcription (rtranscription)
   => RNA transcription  (cytoplasm)
   Genes: unknown gene and HMPREF9123_RS03250 and HMPREF9123_RS07610 and HMPREF9123_RS01075 and HMPREF9123_RS09565 and unknown gene and HMPREF9123_RS09630 and HMPREF9123_RS10910 and unknown gene and HMPREF9123_RS02890 and unknown gene and HMPREF9123_RS03255 and HMPREF9123_RS10980

Boundary reactions, cytoplasm, leaves the system: 4-Hydroxy-benzyl alcohol; 5-deoxyribose.

Boundary reactions, cytoplasm, both ways: 4,5-dihydroxy-2,3-pentanedione; Produced biomass; Peptidoglycan polymer (n-1 subunits).

Boundary reactions, extracellular, both ways: meso-2,6-Diaminoheptanedioate; 7-Aminoclonazepam; Acetate; N-acetyl-D-glucosamine; Adenosylcobalamin; 2-Oxoglutarate; L-alanine; L-alanyl-L-aspartate; L-alanyl-L-glutamine; L-alanyl-L-glutamate; L-alanylglycine; L-alanyl-L-histidine; L-alanyl-L-leucine; L-alanyl-L-threonine; 7-Amino Nitrozepam; Arbutin; L-asparagine; calcium(2+); Cob(I)alamin; Cob(II)alamin; Cadmium; L-cysteinylglycine; Chloramphenicol; Citrate; Chloride; Carbon dioxide; Co2+; Cu2+; Clonazepam; Fe2+; Fe3+; Ferrichrome; Folate; D-Fructose; galactitol; D-Glucosamine; D-glucose; L-glutamine; L-glutamate; Glycine; Glycyl-L-asparagine; Glycyl-L-aspartate; Glycerol; Glycerol 3-phosphate; Gly-Cys; Glycyl-L-glutamine; Glycyl-L-glutamate; Glycylleucine; Glycyl-L-methionine; Glycylphenylalanine; Glycylproline; Glycyl-L-tyrosine; proton; Water; Hexadecanoate (n-C16:0); Hg2+; Hypoxanthine; L-isoleucine; potassium; L-lactate; L-leucine; L-malate; Maltose; D-Mannose; D-Methionine; L-methionine; L-methionyl-L-alanine; L-methionine-R-sulfoxide; L-Methionine Sulfoxide; magnesium; Mn2+; D-Mannitol; Menaquinone 7; Nitrous oxide; Sodium; Nitrosochloramphenicol; Ammonium; Nitric oxide; Nitrite; Nitrate; Nitrazepam, Benzalin, Neozepam; O2; octadecanoate (n-C18:0); oxalate(2-); Lead; L-phenylalanine; Protoheme; hydrogenphosphate; Diphosphate; L-proline; Putrescine; Salicin; D-glucitol; L-serine; sulfate; Spermidine; Succinate; Sucrose; Taurine; Thiamin; Trehalose; thiosulfate(2-); tetradecanoate (n-C14:0); L-tyrosine; uracil; L-valine; Zinc.

Genes: HMPREF9123_RS08005, HMPREF9123_RS04725, HMPREF9123_RS12090, HMPREF9123_RS09420, HMPREF9123_RS02780, HMPREF9123_RS09360, HMPREF9123_RS08465, HMPREF9123_RS01095, HMPREF9123_RS09115, HMPREF9123_RS03015, HMPREF9123_RS07050, HMPREF9123_RS12215, HMPREF9123_RS11370, HMPREF9123_RS09695, HMPREF9123_RS05525, HMPREF9123_RS01090, HMPREF9123_RS07030, HMPREF9123_RS09150, HMPREF9123_RS00670, HMPREF9123_RS02680, HMPREF9123_RS03180, HMPREF9123_RS06780, HMPREF9123_RS02975, HMPREF9123_RS05940, HMPREF9123_RS10650, HMPREF9123_RS09495, HMPREF9123_RS00980, HMPREF9123_RS00610, HMPREF9123_RS07165, HMPREF9123_RS02815, HMPREF9123_RS04735, HMPREF9123_RS06605, HMPREF9123_RS11805, HMPREF9123_RS02885, HMPREF9123_RS02810, HMPREF9123_RS06720, HMPREF9123_RS05445, HMPREF9123_RS02590, HMPREF9123_RS09775, HMPREF9123_RS11810, HMPREF9123_RS01080, HMPREF9123_RS02875, HMPREF9123_RS08600, HMPREF9123_RS03950, HMPREF9123_RS07150, HMPREF9123_RS10675, HMPREF9123_RS05755, HMPREF9123_RS10920, HMPREF9123_RS11790, HMPREF9123_RS02855, HMPREF9123_RS02835, HMPREF9123_RS11770, HMPREF9123_RS02865, HMPREF9123_RS06440, HMPREF9123_RS11775, HMPREF9123_RS00415, HMPREF9123_RS02880, HMPREF9123_RS02605, HMPREF9123_RS08430, HMPREF9123_RS02830, HMPREF9123_RS03530, HMPREF9123_RS01815, HMPREF9123_RS00800, HMPREF9123_RS10280, HMPREF9123_RS11765, HMPREF9123_RS07615, HMPREF9123_RS01920, HMPREF9123_RS02480, HMPREF9123_RS03245, HMPREF9123_RS05875, HMPREF9123_RS10275, HMPREF9123_RS04835, HMPREF9123_RS02850, HMPREF9123_RS11780, HMPREF9123_RS06125, HMPREF9123_RS10760, HMPREF9123_RS06610, HMPREF9123_RS04145, HMPREF9123_RS03235, HMPREF9123_RS10905, HMPREF9123_RS02860, HMPREF9123_RS11785, HMPREF9123_RS05770, HMPREF9123_RS00970, HMPREF9123_RS10775, HMPREF9123_RS05760, HMPREF9123_RS05455, HMPREF9123_RS03525, HMPREF9123_RS02870, HMPREF9123_RS02610, HMPREF9123_RS02845, HMPREF9123_RS03240, HMPREF9123_RS00955, HMPREF9123_RS02840, HMPREF9123_RS00960, HMPREF9123_RS02805, HMPREF9123_RS10780, HMPREF9123_RS02825, HMPREF9123_RS00965, HMPREF9123_RS11760, HMPREF9123_RS07710, HMPREF9123_RS03250, HMPREF9123_RS07610, HMPREF9123_RS01075, HMPREF9123_RS09565, HMPREF9123_RS09630, HMPREF9123_RS10910, HMPREF9123_RS02890, HMPREF9123_RS03255, HMPREF9123_RS10980